Organism: Chlamydomonas schloesseri. Proteins placed by automatic annotation (unreviewed entries).

Sub-pathway: (R)-lactate from methylglyoxal
Step 1 of 2: lactoylglutathione lyase (EC 4.4.1.5). Genes: HYH02_006692 (A0A835T2N1)
  (R)-S-lactoylglutathione = methylglyoxal + glutathione [RHEA:19069]

Pathway: methylglyoxal degradation (secondary metabolite metabolism) in Chlamydomonas schloesseri.
